Peptidoglycan biosynthesis in Dyadobacter jejuensis

Class: Cell wall biogenesis. Proteins placed by automatic annotation (unreviewed entries).

Member: UDP-N-acetylmuramate dehydrogenase (EC 1.3.1.98). Genes: murB (CLV98_10137, A0A316AQ55)
  UDP-N-acetyl-alpha-D-muramate + NADP(+) = UDP-N-acetyl-3-O-(1-carboxyvinyl)-alpha-D-glucosamine + NADPH + H(+) [RHEA:12248]
Member: glutamate racemase (EC 5.1.1.3). Genes: murI (CLV98_101344, A0A316BCH9)
  L-glutamate = D-glutamate [RHEA:12813]
Member: UDP-N-acetylmuramoyl-L-alanine--D-glutamate ligase (EC 6.3.2.9). Genes: murD (CLV98_101314, A0A316ARI9)
  UDP-N-acetyl-alpha-D-muramoyl-L-alanine + D-glutamate + ATP = UDP-N-acetyl-alpha-D-muramoyl-L-alanyl-D-glutamate + ADP + phosphate + H(+) [RHEA:16429]
Member: UDP-N-acetylglucosamine 1-carboxyvinyltransferase (EC 2.5.1.7). Genes: murA (CLV98_101362, A0A316ARY2)
  phosphoenolpyruvate + UDP-N-acetyl-alpha-D-glucosamine = UDP-N-acetyl-3-O-(1-carboxyvinyl)-alpha-D-glucosamine + phosphate [RHEA:18681]
Member: UDP-N-acetylmuramate--L-alanine ligase (EC 6.3.2.8). Genes: murC (CLV98_101317, A0A316ART1)
  UDP-N-acetyl-alpha-D-muramate + L-alanine + ATP = UDP-N-acetyl-alpha-D-muramoyl-L-alanine + ADP + phosphate + H(+) [RHEA:23372]
Member: UDP-N-acetylmuramoyl-L-alanyl-D-glutamate--2,6-diaminopimelate ligase (EC 6.3.2.13). Genes: murE (CLV98_11147, A0A316AFR8)
  UDP-N-acetyl-alpha-D-muramoyl-L-alanyl-D-glutamate + meso-2,6-diaminopimelate + ATP = UDP-N-acetyl-alpha-D-muramoyl-L-alanyl-gamma-D-glutamyl-meso-2,6-diaminopimelate + ADP + phosphate + H(+) [RHEA:23676]
Member: peptidoglycan glycosyltransferase (EC 2.4.99.28). Genes: mtgA (CLV98_10751, A0A316AK20)
  [GlcNAc-(1->4)-Mur2Ac(oyl-L-Ala-gamma-D-Glu-L-Lys-D-Ala-D-Ala)](n)-di-trans,octa-cis-undecaprenyl diphosphate + beta-D-GlcNAc-(1->4)-Mur2Ac(oyl-L-Ala-gamma-D-Glu-L-Lys-D-Ala-D-Ala)-di-trans,octa-cis-undecaprenyl diphosphate = [GlcNAc-(1->4)-Mur2Ac(oyl-L-Ala-gamma-D-Glu-L-Lys-D-Ala-D-Ala)](n+1)-di-trans,octa-cis-undecaprenyl diphosphate + di-trans,octa-cis-undecaprenyl diphosphate + H(+) [RHEA:23708]
Member: UDP-N-acetylmuramoyl-tripeptide--D-alanyl-D-alanine ligase (EC 6.3.2.10). Genes: murF (CLV98_102441, A0A316BAN9)
  D-alanyl-D-alanine + UDP-N-acetyl-alpha-D-muramoyl-L-alanyl-gamma-D-glutamyl-meso-2,6-diaminopimelate + ATP = UDP-N-acetyl-alpha-D-muramoyl-L-alanyl-gamma-D-glutamyl-meso-2,6-diaminopimeloyl-D-alanyl-D-alanine + ADP + phosphate + H(+) [RHEA:28374]
Member: phospho-N-acetylmuramoyl-pentapeptide-transferase (EC 2.7.8.13). Genes: mraY (CLV98_11148, A0A316AHX4)
  UDP-N-acetyl-alpha-D-muramoyl-L-alanyl-gamma-D-glutamyl-meso-2,6-diaminopimeloyl-D-alanyl-D-alanine + di-trans,octa-cis-undecaprenyl phosphate = di-trans,octa-cis-undecaprenyl diphospho-N-acetyl-alpha-D-muramoyl-L-alanyl-D-glutamyl-meso-2,6-diaminopimeloyl-D-alanyl-D-alanine + UMP [RHEA:28386]
Member: undecaprenyldiphospho-muramoylpentapeptide beta-N-acetylglucosaminyltransferase (EC 2.4.1.227). Genes: murG (CLV98_101316, A0A316ATY1)
  di-trans,octa-cis-undecaprenyl diphospho-N-acetyl-alpha-D-muramoyl-L-alanyl-D-glutamyl-meso-2,6-diaminopimeloyl-D-alanyl-D-alanine + UDP-N-acetyl-alpha-D-glucosamine = di-trans,octa-cis-undecaprenyl diphospho-[N-acetyl-alpha-D-glucosaminyl-(1->4)]-N-acetyl-alpha-D-muramoyl-L-alanyl-D-glutamyl-meso-2,6-diaminopimeloyl-D-alanyl-D-alanine + UDP + H(+) [RHEA:31227]
Other members. Genes: CLV98_108120 (A0A316AK26), CLV98_103177 (A0A316APR3)
